Organism: Streptomyces klenkii. Proteins placed by automatic annotation (unreviewed entries).

Other members. Genes: hpnD (D7231_28510, A0A3B0AUW6)

Pathway: phytoene biosynthesis (carotenoid biosynthesis) in Streptomyces klenkii.
